MapMan bin: Protein biosynthesis > mRNA quality control
Species: Coffea canephora
Database: MapMan bin assignment (PLAZA 5.0)
Identifier: 17.3
Parent bin: Protein biosynthesis
Child terms with annotated genes: Protein biosynthesis > mRNA quality control > Exon Junction complex (EJC) (10); Protein biosynthesis > mRNA quality control > NMD Nonsense-Mediated Decay (11); Protein biosynthesis > mRNA quality control > NGD No-Go Decay (7)

Protein biosynthesis > mRNA quality control > Exon Junction complex (EJC) (10):
Cc00_g21700, Cc00_g29380, Cc01_g05030, Cc01_g13350, Cc02_g04830, Cc02_g22180, Cc02_g22290, Cc04_g03550, Cc05_g16060, Cc10_g05910

Protein biosynthesis > mRNA quality control > NMD Nonsense-Mediated Decay (11):
Cc11_g05170, Cc00_g22940, Cc04_g06660, Cc09_g02440, Cc01_g10290, Cc02_g23320, Cc08_g01700, Cc02_g09490, Cc06_g19160, Cc02_g18180, Cc02_g00290

Protein biosynthesis > mRNA quality control > NGD No-Go Decay (7):
- Cc00_g15760
- Cc01_g15000
- Cc02_g09220
- Cc02_g09230
- Cc02_g36520
- Cc03_g00470
- Cc04_g07010
